Aromatic amino acid biosynthesis in Candidatus Protochlamydia amoebophila UWE25

Genome GCF_000011565.2 (Chlamydiota); 9 of 23 orthologous groups present.

- AroG1, 3-deoxy-D-arabino-heptulosonate 7-phosphate (DAHP) synthase (COG0722; EC 2.5.1.54): PC_RS07930 (WP_011176204.1, 363 aa)
  D-erythrose 4-phosphate + phosphoenolpyruvate + H2O = 7-phospho-2-dehydro-3-deoxy-D-arabino-heptonate + phosphate
- AroB, 3-dehydroquinate synthetase (COG0337; EC 4.2.3.4): PC_RS00360 (WP_011174623.1, 352 aa)
  7-phospho-2-dehydro-3-deoxy-D-arabino-heptonate = 3-dehydroquinate + phosphate
- AroD, 3-dehydroquinate dehydratase (COG0710; EC 4.2.1.10): PC_RS10360 (WP_079890403.1, 931 aa)
  3-dehydroquinate = 3-dehydroshikimate + H2O
- AroE, Shikimate 5-dehydrogenase (COG0169; EC 1.1.1.25): PC_RS10360 (WP_079890403.1, 931 aa)
  shikimate + NADP(+) = 3-dehydroshikimate + NADPH + H(+)
- AroK, Shikimate kinase (COG0703; EC 2.7.1.71): PC_RS04260 (WP_052278647.1, 182 aa)
  shikimate + ATP = 3-phosphoshikimate + ADP + H(+)
- AroA, 5-enolpyruvylshikimate-3-phosphate synthase (COG0128; EC 2.5.1.19): PC_RS10360 (WP_079890403.1, 931 aa)
  3-phosphoshikimate + phosphoenolpyruvate = 5-O-(1-carboxyvinyl)-3-phosphoshikimate + phosphate
- AroC, Chorismate synthase (COG0082; EC 4.2.3.5): PC_RS04265 (WP_011175434.1, 367 aa)
  5-O-(1-carboxyvinyl)-3-phosphoshikimate = chorismate + phosphate
- TrpE, Anthranilate/para-aminobenzoate synthases component I (COG0147): PC_RS06385 (WP_044045105.1, 464 aa)
- PabA, Anthranilate/para-aminobenzoate synthase component II (glutamine amidotransferase) (COG0512): PC_RS01805 (WP_011174917.1, 192 aa)
Not found in this genome: AroGA (COG2876), AroG2 (COG3200), AroQ (COG0757), AroK2 (COG1685), PheA (COG1605), AroH (COG4401), PheA2 (COG0077), TyrA (COG0287), TrpD (COG0547), TrpF (COG0135), TrpC (COG0134), TrpA (COG0159), TrpB (COG0133), TrpB2 (COG1350)
